Carbohydrate metabolism > starch metabolism > biosynthesis > starch synthase activities > granule-bound starch (amylose) synthase
Brassica napus, MapMan bin assignment (PLAZA 5.0)

Identifier: 3.2.2.4.6
Parent bin: Carbohydrate metabolism > starch metabolism > biosynthesis > starch synthase activities

Genes assigned to this bin (2):
- A05p24500
- C05p38190
